Organism: Avibacterium paragallinarum FARPER-174, genome GCF_003864155.1 (Gammaproteobacteria); 1 of 2 orthologous groups of one pathway present.

- AsnA, Asparagine synthetase A (COG2502; EC 6.3.1.1): EIA51_RS10995 (WP_017806648.1, 330 aa)
  L-aspartate + NH4(+) + ATP = L-asparagine + AMP + diphosphate + H(+)
Not found in this genome: AsnB (COG0367)

Pathway or system: Asparagine biosynthesis.
